Galactose metabolism in Raoultella ornithinolytica 2 156 04 S1 C1
Subsystem of AGORA2 Raoultella ornithinolytica 2 156 04 S1 C1, a genome-scale metabolic model of Raoultella ornithinolytica 2 156 04 S1 C1, version 2.01. It holds 10 reactions and 16 genes.

1. galactonate dehydratase (GALCTND), EC 4.2.1.6
   D-Galactonate → 2-Dehydro-3-deoxy-D-galactonate + Water  (cytosol)
   Genes: AB00_RS02815
   MetaNetX MNXR2500

2. 2-dehydro-3-deoxygalactonokinase (DDGALK), EC 2.7.1.58
   2-Dehydro-3-deoxy-D-galactonate + ATP → 2-Dehydro-3-deoxy-D-galactonate 6-phosphate + ADP + proton  (cytosol)
   Genes: AB00_RS02805 or AB00_RS24295
   MetaNetX MNXR33792

3. 2-dehydro-3-deoxy-6-phosphogalactonate aldolase (DDPGALA), EC 4.1.2.21
   2-Dehydro-3-deoxy-D-galactonate 6-phosphate ⇌ Glyceraldehyde 3-phosphate + Pyruvate  (cytosol)
   Genes: AB00_RS24290 or AB00_RS02810
   MetaNetX MNXR55208

4. Tagatose-bisphosphate aldolase (TGBPA), EC 4.1.2.40
   D-Tagatose 1,6-biphosphate ⇌ Dihydroxyacetone phosphate + Glyceraldehyde 3-phosphate  (cytosol)
   Genes: AB00_RS05530 or AB00_RS01925
   MetaNetX MNXR51075

5. b-galactosidase (LACZ), EC 3.2.1.23
   Water + Lactose → D-Galactose + D-glucose  (cytosol)
   Genes: AB00_RS13550 or AB00_RS22355 or AB00_RS21305 or AB00_RS00440
   MetaNetX MNXR93705

6. Galactokinase (GALK), EC 2.7.1.6
   ATP + D-Galactose → ADP + D-galactopyranose 1-phosphate + proton  (cytosol)
   Genes: AB00_RS19600
   MetaNetX MNXR32659

7. Galactose-1-Phosphate Uridylyltransferase (GALT), EC 2.7.7.10, 2.7.7.64
   D-galactopyranose 1-phosphate + proton + UTP ⇌ Diphosphate + UDP-D-galactose(2-)  (cytosol)
   Genes: AB00_RS19595
   Rhea 14212; KEGG R00502; MetaNetX MNXR100014

8. UDPglucose 4-Epimerase (UDPG4E), EC 5.1.3.2
   UDPglucose ⇌ UDP-D-galactose(2-)  (cytosol)
   Genes: AB00_RS19590
   KEGG R00291; MetaNetX MNXR105057

9. UDPglucose-Hexose-1-Phosphate Uridylyltransferase (UGLT), EC 2.7.7.12
   D-galactopyranose 1-phosphate + UDPglucose ⇌ D-Glucose 1-phosphate + UDP-D-galactose(2-)  (cytosol)
   KEGG R00955; MetaNetX MNXR105090

10. UTP-Glucose-1-Phosphate Uridylyltransferase (GALU), EC 2.7.7.9
   D-Glucose 1-phosphate + proton + UTP ⇌ Diphosphate + UDPglucose  (cytosol)
   Genes: AB00_RS10545 or AB00_RS11365
   MetaNetX MNXR69105

Genes: AB00_RS02805, AB00_RS24295, AB00_RS24290, AB00_RS02810, AB00_RS02815, AB00_RS19600, AB00_RS19595, AB00_RS10545, AB00_RS11365, AB00_RS13550, AB00_RS22355, AB00_RS21305, AB00_RS00440, AB00_RS05530, AB00_RS01925, AB00_RS19590